Fatty acids biosynthesis in Candidatus Xiphinematobacter

Genome GCA_016766615.1 (Verrucomicrobiota); 8 of 15 orthologous groups present.

- AccA, Acetyl-CoA carboxylase alpha subunit (COG0825; EC 6.4.1.2): JMM75_03200 (QQY07629.1, 285 aa)
- AccB, Biotin carboxyl carrier protein (COG0511): JMM75_01430 (QQY07910.1, 148 aa)
- AccD, Acetyl-CoA carboxylase beta subunit (COG0777; EC 6.4.1.2): JMM75_03320 (QQY07649.1, 280 aa)
- FabH, 3-oxoacyl-[acyl-carrier-protein] synthase III (COG0332; EC 2.3.1.41;EC 2.3.1.180): JMM75_02395 (QQY08007.1, 333 aa)
- FabG, 3-oxoacyl-[acyl-carrier-protein] reductase (COG1028; EC 1.1.1.100): JMM75_01910 (QQY07424.1, 247 aa)
- FabA, 3-hydroxymyristoyl/3-hydroxydecanoyl-[acyl carrier protein] dehydratase (COG0764; EC 4.2.1.59): JMM75_00345 (QQY07734.1, 436 aa)
- FabB, 3-oxoacyl-[acyl-carrier-protein] synthase (COG0304; EC 2.3.1.41): JMM75_02125 (QQY07459.1, 244 aa)
- AcpP, Acyl carrier protein (COG0236): JMM75_03345 (QQY07653.1, 85 aa)
Not found in this genome: AccC (COG0439), FabD (COG0331), FabI (COG0623), PaaJ (COG0183), FadB (COG1250), CaiD (COG1024), CaiA (COG1960)
